Pathway: Hippo signaling pathway - fly - Vespa velutina (Asian hornet)
KEGG pathway vve04391
Organism: Vespa velutina (Asian hornet) (Eukaryotes > Animals > Insects > Hymenoptera)
Projected from a reference pathway through KEGG orthologs, so not all of it need apply to this organism.
Class: Environmental Information Processing > Signal transduction

Hippo signaling is an evolutionarily conserved signaling pathway that controls organ size during development from flies to humans. The core of the drosophila pathway is a kinase cascade consisting of four proteins including Hippo, Salvador, Warts and Mats. Upon activation by stimuli such as high cell density in cell culture, the Hippo pathway kinase cascade phosphorylates and inhibits the transcriptional co-activator Yorkie, thereby promoting cell apoptosis and restricting organ size overgrowth. When the Hippo pathway is inactivated, Yorkie translocates into the nucleus to bind to transcriptional factors to promote cell growth and proliferation.

Interactions and regulation (reference wiring, genes placed by orthology):
  Key: -> activation, -| inhibition, => induced expression, =| repressed expression, --- binding, -+- dissociation, ..> indirect effect, -/- lost interaction, ... state change.
  ds --- ft
  ft -| dachs (indirect effect)
  ft -> 124953753 [EX]
  dachs -| wts
  wts -| yki (phosphorylation)
  124953753 [EX] --- Mer
  124953753 [EX] -> hpo
  Mer --- kibra
  Mer -> 124951845 [SAV1]
  kibra -> 124951845 [SAV1]
  hpo -> wts; mats (phosphorylation)
  ed --- ed
  ed --- Arp1
  Arp1 -| wts (indirect effect)
  124950033 [CSNK1E] -> ft (phosphorylation)
  lft -> ft
  l(2)gl -| aPKC
  aPKC -> Rassf (indirect effect)
  Rassf -| hpo
  egr -> wgn
  wgn -> bsk (indirect effect)
  bsk -| wts (indirect effect)
  124948883 [RERE] --- ft
  app -> dachs (indirect effect)
  the complex of yki + scalloped => CycE; Myc; 124953753 [EX]; kibra; crb; dally; wg; vn; 124957751 [KRN]
  crb --- crb
  crb -> 124953753 [EX]
  jub -| 124951845 [SAV1]; wts
  l(2)gl -| yki (indirect effect)
  the complex of hth + yki => Myc

Genes:
  lft (124949062): protein limb expression 1 homolog [K16673]
  ds (124953028): protein dachsous isoform X1 [K16507]
  ft (124947218): cadherin-related tumor suppressor [K16669]
  124950033: casein kinase I isoform X1 [K08960; EC 2.7.11.1]
  124948883: arginine-glutamic acid dipeptide repeats protein isoform X1 [K05628]
  app (124953761): palmitoyltransferase ZDHHC18-A-like isoform X1 [K16675; EC 2.3.1.225]
  Zyx (124948494): thyroid receptor-interacting protein 6 isoform X1 [K16676]
  dachs (124953281): unconventional myosin-Va isoform X1 [K16677]
  l(2)gl (124949667): lethal(2) giant larvae protein homolog 1 isoform X1 [K06094]
  aPKC (124950309): atypical protein kinase C isoform X1 [K06069; EC 2.7.11.13]
  Rassf (124947250): ras association domain-containing protein 2 [K09851]
  mts (124953911): serine/threonine-protein phosphatase 2A catalytic subunit alpha isoform [K04382; EC 3.1.3.16]
  Pp2A-29B (124949985): serine/threonine-protein phosphatase 2A 65 kDa regulatory subunit A alpha isoform isoform X1 [K03456]
  tws (124949903): serine/threonine-protein phosphatase 2A 55 kDa regulatory subunit B alpha isoform isoform X1 [K04354]
  egr (124954139): pre-mRNA-splicing factor CWC22 homolog [K16678]
  wgn (124950835): tumor necrosis factor receptor superfamily member wengen isoform X1 [K16679]
  bsk (124953616): stress-activated protein kinase JNK isoform X1 [K04440; EC 2.7.11.24]
  ed (124956281): hemicentin-1 isoform X1 [K16680]
  Arp1 (124947967): actin-5C [K05692]
  crb (124956592): protein crumbs isoform X1 [K16681]
  124956202: partitioning defective 3 homolog [K04237]
  par-6 (124953063): partitioning defective protein 6 [K06093]
  jub (124956376): LIM domain-containing protein jub isoform X1 [K16682]
  scrib (124947212): protein lap4 isoform X1 [K16175]
  dlg1 (124950721): disks large homolog 4-like isoform X1 [K12076]
  Dlg5 (124948941): disks large homolog 5 isoform X1 [K24050]
  124953753: protein expanded isoform X1 [K16683]
  Mer (124957965): merlin isoform X1 [K16684]
  kibra (124948823): protein kibra isoform X1 [K16685]
  hpo (124952594): serine/threonine-protein kinase 3 isoform X1 [K04412]
  124951845: scaffold protein salvador-like isoform X1 [K16686]
  wts (124953658): serine/threonine-protein kinase Warts-like [K08791; EC 2.7.11.1]
  mats (124948630): MOB kinase activator-like 1 [K06685]
  yki (124952592): transcriptional coactivator YAP1-like [K16687]
  14-3-3zeta (124951647): 14-3-3 protein zeta isoform X1 [K16197]
  14-3-3epsilon (124948831): 14-3-3 protein epsilon [K06630]
  Mad (124955936): protein mothers against dpp [K04676]
  scalloped (124953057): transcriptional enhancer factor TEF-1 isoform X1 [K09448]
  hth (124954950): homeobox protein homothorax isoform X1 [K16672]
  CycE (124949193): G1/S-specific cyclin-E1 [K06626]
  Myc (124948899): ras-interacting protein RIP3-like [K04377]
  dally (124948817): division abnormally delayed protein [K02306]
  wg (124949293): protein wingless [K03209]
  vn (124946524): protein vein isoform X1 [K16690]
  124957751: ETV5-related protein Ets96B-like isoform X1 [K16691]
